Glycerophospholipid metabolism - Roseburia sp. 499
KEGG pathway roq00564
Organism: Roseburia sp. 499 (Prokaryotes > Bacteria > Clostridia > Roseburia)
The steps and any description are KEGG's general ones. This genome's genes are matched to them by orthology.
Only part of this genome's gene assignments is listed here.
Class: Metabolism > Lipid metabolism

Reactions:
- Phosphatidylglycerophosphate => Phosphatidylglycerol. Phosphatidylglycerophosphate + H2O <=> Phosphatidylglycerol + Orthophosphate (R02029, EC 3.1.3.27). Catalysed by phosphatidylglycerophosphatase: BIV20_04540.
